Glycerolipid metabolism in Pediculus humanus corporis

Class: Lipid metabolism. Proteins placed by automatic annotation (unreviewed entries).

Member: retinol O-fatty-acyltransferase (EC 2.3.1.76); diacylglycerol O-acyltransferase (EC 2.3.1.20). Genes: 8238598 (E0VVL0)
  hexadecane-1,2-diol + 2 hexadecanoyl-CoA = 1,2-O,O-dihexadecanoyl-1,2-hexadecanediol + 2 CoA [RHEA:38211]
  1-octadecanoyl-2-(5Z,8Z,11Z,14Z-eicosatetraenoyl)-sn-glycerol + (9Z)-octadecenoyl-CoA = 1-octadecanoyl-2-(5Z,8Z,11Z,14Z)-eicosatetraenoyl-3-(9Z)-octadecenoyl-sn-glycerol + CoA [RHEA:38307]
  1-O-(9Z-octadecenyl)-glycerol + (9Z)-octadecenoyl-CoA = 1-O-(9Z-octadecyl)-3-(9Z-octadecenoyl)-glycerol + CoA [RHEA:55340]
  hexadecane-1,2-diol + hexadecanoyl-CoA = 2-hydroxyhexadecyl hexadecanoate + CoA [RHEA:38171]
  hexadecan-1-ol + hexadecanoyl-CoA = hexadecyl hexadecanoate + CoA [RHEA:38167]
  all-trans-retinol + an acyl-CoA = an all-trans-retinyl ester + CoA [RHEA:11488]
  1,2-di-(9Z-octadecenoyl)-sn-glycerol + (9Z)-octadecenoyl-CoA = 1,2,3-tri-(9Z-octadecenoyl)-glycerol + CoA [RHEA:38219]
  13-cis-retinol + hexadecanoyl-CoA = 13-cis-retinyl hexadecanoate + CoA [RHEA:55296]
  all-trans-retinol + hexadecanoyl-CoA = all-trans-retinyl hexadecanoate + CoA [RHEA:38175]
  an acyl-CoA + a 1,2-diacyl-sn-glycerol = a triacyl-sn-glycerol + CoA [RHEA:10868]
  2-(9Z-octadecenoyl)-glycerol + hexadecanoyl-CoA = 1-hexadecanoyl-2-(9Z-octadecenoyl)-sn-glycerol + CoA [RHEA:38071]
  1-O-(9Z-octadecyl)-3-(9Z-octadecenoyl)-glycerol + (9Z)-octadecenoyl-CoA = 1-O-(9Z-octadecenyl)-2,3-di-(9Z-octadecenoyl)glycerol + CoA [RHEA:55344]
  2-(9Z-octadecenoyl)-glycerol + (9Z)-octadecenoyl-CoA = 1,2-di-(9Z-octadecenoyl)-sn-glycerol + CoA [RHEA:37911]
  1-(9Z-octadecenoyl)-glycerol + (9Z)-octadecenoyl-CoA = 1,2-di-(9Z-octadecenoyl)-glycerol + CoA [RHEA:37915]
  1,2-di-(9Z-octadecenoyl)-glycerol + (9Z)-octadecenoate + H(+) = 1,2,3-tri-(9Z-octadecenoyl)-glycerol + H2O [RHEA:38379]
  2,3-di-(9Z)-octadecenoyl-sn-glycerol + (9Z)-octadecenoyl-CoA = 1,2,3-tri-(9Z-octadecenoyl)-glycerol + CoA [RHEA:38439]
  1,2-di-(9Z-octadecenoyl)-sn-glycerol + hexadecanoyl-CoA = 1,2-di-(9Z)-octadecenoyl-3-hexadecanoyl-sn-glycerol + CoA [RHEA:38163]
  1,3-di-(9Z-octadecenoyl)-glycerol + (9Z)-octadecenoyl-CoA = 1,2,3-tri-(9Z-octadecenoyl)-glycerol + CoA [RHEA:38435]
Member: diacylglycerol kinase (ATP) (EC 2.7.1.107); acylglycerol kinase (EC 2.7.1.94); ceramide kinase (EC 2.7.1.138). Genes: 8236141 (E0VN09)
  1,2-di-(9Z-octadecenoyl)-sn-glycerol + ATP = 1,2-di-(9Z-octadecenoyl)-sn-glycero-3-phosphate + ADP + H(+) [RHEA:40327]
  a 1,2-diacyl-sn-glycerol + ATP = a 1,2-diacyl-sn-glycero-3-phosphate + ADP + H(+) [RHEA:10272]
  a 1-acyl-sn-glycerol + ATP = a 1-acyl-sn-glycero-3-phosphate + ADP + H(+) [RHEA:33747]
  1-(5Z,8Z,11Z,14Z-eicosatetraenoyl)-sn-glycerol + ATP = 1-(5Z,8Z,11Z,14Z-eicosatetraenoyl)-sn-glycero-3-phosphate + ADP + H(+) [RHEA:43328]
  a 2-acylglycerol + ATP = a 2-acyl-sn-glycerol 3-phosphate + ADP + H(+) [RHEA:39847]
  1-hexadecanoyl-sn-glycerol + ATP = 1-hexadecanoyl-sn-glycero-3-phosphate + ADP + H(+) [RHEA:43308]
  N-(hexanoyl)sphing-4-enine + ATP = N-hexanoylsphing-4-enine 1-phosphate + ADP + H(+) [RHEA:43312]
  2-(5Z,8Z,11Z,14Z-eicosatetraenoyl)-glycerol + ATP = 2-(5Z,8Z,11Z,14Z-eicosatetraenoyl)-sn-glycero-3-phosphate + ADP + H(+) [RHEA:43316]
  a monoacylglycerol + ATP = a monoacyl-sn-glycero-3-phosphate + ADP + H(+) [RHEA:19293]
  an N-acylsphing-4-enine + ATP = an N-acylsphing-4-enine 1-phosphate + ADP + H(+) [RHEA:17929]
  1-(9Z-octadecenoyl)-sn-glycerol + ATP = 1-(9Z-octadecenoyl)-sn-glycero-3-phosphate + ADP + H(+) [RHEA:41079]
